Organism: Mus musculus (translated from human by orthology)
Evidence: text mining, prediction, high-throughput screens or automatic expansion of pathway diagrams; not curated as such by hand

Text-mined or predicted regulation:
1. Transcription factors without a cited paper, each regulates transcription of [this gene product]: Bach1, Rfx1 [ReMap, DoRothEA confidence D]; Cebpa, Ctcf, Fos, Hnf4a, Mitf [PAZAR, DoRothEA confidence D]

Target: Polr3h
Identifier: Q9D2C6
Protein name: DNA-directed RNA polymerase III subunit RPC8